Organism: Mizuhopecten yessoensis. Proteins placed by automatic annotation (unreviewed entries).

Other members. Genes: KP79_PYT20937 (A0A210R2Y1)

Pathway: polypeptide chain elongation (protein biosynthesis) in Mizuhopecten yessoensis.
